One subsystem of Gut microbiome atlas model msp_0723, a genome-scale metabolic model of unclassified Clostridiales 5 (metagenomic species pangenome msp_0723): 17 reactions.
The model file names no subsystems; reactions are grouped by the subsystem or pathway that their identifiers have in BiGG, VMH, KEGG or MetaCyc, so a group may be only a fragment of its pathway.

- UDP-glucose <-> UDP-galactose in the cytosol. UDPglucose 4-epimerase (EC 5.1.3.2), no gene assigned.
- UDP-galactose <-> UDP-D-galacto-1,4-furanose in the cytosol. UDP-D-galactopyranose furanomutase (EC 5.4.99.9), no gene assigned.
- UDP-glucose + D-Galactose 1-phosphate <-> UDP-galactose + Glucose-1-phosphate in the cytosol. UDPglucose:alpha-D-galactose-1-phosphate uridylyltransferase (EC 2.7.7.12), no gene assigned.
- H2O + Galactosylglycerol -> Glycerol + Galactose in the cytosol. Galactosylglycerol galactohydrolase (EC 3.2.1.22), no gene assigned.
- ATP + Galactose -> ADP + D-Galactose 1-phosphate in the cytosol. ATP:D-galactose 1-phosphotransferase (EC 2.7.1.6), no gene assigned.
- H2O + Galactinol -> Galactose + L-Inositol in the cytosol. 1-alpha-D-Galactosyl-myo-inositol galactohydrolase (EC 3.2.1.22), no gene assigned.
- H2O + Epimelibiose -> Galactose + D-Mannose in the cytosol. Epimelibiose galactohydrolase (EC 3.2.1.22), no gene assigned.
- H2O + Melibiitol -> Galactose + Sorbitol in the cytosol. Melibiitol galactohydrolase (EC 3.2.1.22), no gene assigned.
- ATP + D-Tagatose 6-phosphate -> ADP + D-Tagatose 1,6-biphosphate in the cytosol. ATP:D-tagatose-6-phosphate 1-phosphotransferase (EC 2.7.1.11, 2.7.1.144, 2.7.1.145, 2.7.1.56), no gene assigned.
- ITP + D-Tagatose 6-phosphate <-> IDP + D-Tagatose 1,6-biphosphate in the cytosol. ITP:D-Tagatose 6-phosphate 1-phosphotransferase (EC 2.7.1.11), no gene assigned.
- CTP + D-Tagatose 6-phosphate -> CDP + D-Tagatose 1,6-biphosphate in the cytosol. CTP:D-Tagatose 6-phosphate 1-phosphotransferase (EC 2.7.1.11), no gene assigned.
- UTP + D-Tagatose 6-phosphate -> UDP + D-Tagatose 1,6-biphosphate in the cytosol. UTP:D-Tagatose 6-phosphate 1-phosphotransferase (EC 2.7.1.11), no gene assigned.
- H2O + Stachyose -> Galactose + Melitose in the cytosol. a-galactosidase (stachyose) (EC 3.2.1.22), no gene assigned.
- H2O + Melitose -> Sucrose + Galactose in the cytosol. Raffinose galactohydrolase (EC 3.2.1.22), no gene assigned.
- H2O + Sucrose -> D-Glucose + D-Fructose in the cytosol. alpha-D-Glucoside glucohydrolase (EC 3.2.1.20, 3.2.1.26, 3.2.1.48), no gene assigned.
- H2O + Manninotriose -> Galactose + Melibiose in the cytosol. rxn03838 (EC 3.2.1.22), no gene assigned.
- H2O + Melibiose -> D-Glucose + Galactose in the cytosol. alpha-D-Glucoside glucohydrolase (EC 3.2.1.20, 3.2.1.22), no gene assigned.

Subsystem: Galactose metabolism